Carbohydrate metabolism > sucrose metabolism > biosynthesis > cytosolic fructose-bisphosphate aldolase
Triticum turgidum, MapMan bin assignment (PLAZA 5.0)

Identifier: 3.1.2.2
Parent bin: Carbohydrate metabolism > sucrose metabolism > biosynthesis

Genes assigned to this bin (4):
TRITD3Av1G230710, TRITD3Av1G230800, TRITD3Bv1G217320, TRITD7Bv1G159400
